Pathway: Prolactin signaling pathway - Enhydra lutris kenyoni (northern sea otter)
KEGG pathway elk04917
Organism: Enhydra lutris kenyoni (northern sea otter) (Eukaryotes > Animals > Mammals > Carnivora)
The steps and any description are KEGG's general ones. This genome's genes are matched to them by orthology.
Class: Organismal Systems > Endocrine system

Interactions and regulation (reference wiring, genes placed by orthology):
* Key: -> activation, -| inhibition, => induced expression, =| repressed expression, --- binding, -+- dissociation, ..> indirect effect, -/- lost interaction, ... state change.
* 111138630 [PRL] -> 111141177 [PRLR]
* 111141177 [PRLR] -> 111153517 [JAK2]
* 111153517 [JAK2] -> 111138866 [SHC1] group (111138866 [SHC1], 111161808 [SHC2], 111153623 [SHC3], 111162137 [SHC4])
* 111138866 [SHC1] group -> 111141563 [SRC]; 111160411 [GRB2]
* 111141563 [SRC] -> 111147545 [PIK3CA_B_D] group (111147545 [PIK3CA_B_D], 111154641 [PIK3CA_B_D], 111155003 [PIK3CA_B_D], 111143470 [PIK3R1_2_3], 111143790 [PIK3R1_2_3], 111155224 [PIK3R1_2_3])
* 111147545 [PIK3CA_B_D] group -> Phosphatidylinositol-3,4,5-trisphosphate
* Phosphatidylinositol-3,4,5-trisphosphate -> 111148765 [AKT]/111150885 [AKT]/111161374 [AKT]
* 111148765 [AKT]/111150885 [AKT]/111161374 [AKT] -| 111158279 [FOXO3] (phosphorylation)
* 111158279 [FOXO3] => 111145813 [galT]
* 111160411 [GRB2] -> 111158354 [SOS]/111160889 [SOS]
* 111158354 [SOS]/111160889 [SOS] -> 111140316 [HRAS]/111159984 [KRAS]/111143238 [NRAS]
* 111140316 [HRAS]/111159984 [KRAS]/111143238 [NRAS] -> 111144322 [RAF1]; 111144860 [JNK]/111154016 [JNK]/111158897 [JNK]
* 111144860 [JNK]/111154016 [JNK]/111158897 [JNK] -> 111152183 [P38] group (111152183 [P38], 111152267 [P38], 111157625 [P38], 111157628 [P38])
* 111152183 [P38] group -> 111142759 [ERK]/111162236 [ERK]
* 111142759 [ERK]/111162236 [ERK] -> FOS (indirect effect)
* FOS => 111149458 [CCND1]
* 111144322 [RAF1] -> 111153158 [MAP2K1]/111161815 [MAP2K2] (phosphorylation)
* 111144322 [RAF1] -> 111147545 [PIK3CA_B_D] group
* 111144322 [RAF1] -> Phosphatidylinositol-3,4,5-trisphosphate
* 111148765 [AKT]/111150885 [AKT]/111161374 [AKT] -| 111149921 [GSK3B] (phosphorylation)
* 111149921 [GSK3B] -| 111149458 [CCND1] (phosphorylation)
* 111153158 [MAP2K1]/111161815 [MAP2K2] -> 111142759 [ERK]/111162236 [ERK] (phosphorylation)
* 111153517 [JAK2] -> 111144592 [STAT1] group (111144592 [STAT1], 111151241 [STAT3], 111151211 [STAT5A], 111151253 [STAT5B])
* 111144592 [STAT1] group => 111149458 [CCND1]; 111144142 [CISH]; 111147123 [TNFSF11]; 111150066 [ELF5]; 111149342 [CSN2]; 111148140 [LHCGR]; 111158708 [ESR1]/111162581 [ESR2]; 111140921 [IRF1]; 111149999 [TH]; 111141177 [PRLR]; 111150341 [SLC2A2]; 111157017 [GCK]/111157022 [GCK]; 111159766 [CCND2]; 111150279 [INS]
* 111144142 [CISH] -| 111141177 [PRLR]
* 111156124 [SOCS1] group (111156124 [SOCS1], 111142151 [SOCS2], 111160348 [SOCS3], 111140665 [SOCS4], 111155864 [SOCS5], 111151637 [SOCS6_7], 111154286 [SOCS6_7]) -| 111153517 [JAK2]; 111144592 [STAT1] group
* 111147123 [TNFSF11] -> 111154251 [TNFRSF11A]
* 111154251 [TNFRSF11A] -> 111153611 [NFKB1]/111149956 [RELA] (indirect effect)
* 111153611 [NFKB1]/111149956 [RELA] => 111149458 [CCND1]
* LHB/111158799 [CGA] -> 111148140 [LHCGR]
* 111148140 [LHCGR] -> 111145221 [CYP17A] (indirect effect)

Genes:
* 111149999: tyrosine 3-monooxygenase isoform X1 [K00501; EC 1.14.16.2]
* 111145221: steroid 17-alpha-hydroxylase/17,20 lyase [K00512; EC 1.14.14.19, 1.14.14.32]
* 111147545: phosphatidylinositol 4,5-bisphosphate 3-kinase catalytic subunit alpha isoform [K00922; EC 2.7.1.153]
* 111154641: phosphatidylinositol 4,5-bisphosphate 3-kinase catalytic subunit delta isoform isoform X1 [K00922; EC 2.7.1.153]
* 111155003: LOW QUALITY PROTEIN: phosphatidylinositol 4,5-bisphosphate 3-kinase catalytic subunit beta isoform [K00922; EC 2.7.1.153]
* 111145813: galactose-1-phosphate uridylyltransferase isoform X1 [K00965; EC 2.7.7.12]
* 111153611: nuclear factor NF-kappa-B p105 subunit [K02580]
* 111143470: phosphoinositide-3-kinase regulatory subunit alpha/beta/delta [K02649]
* 111143790: phosphoinositide-3-kinase regulatory subunit alpha/beta/delta [K02649]
* 111155224: phosphoinositide-3-kinase regulatory subunit alpha/beta/delta [K02649]
* 111140316: GTPase HRas isoform X1 [K02833]
* 111149921: glycogen synthase kinase-3 beta isoform X1 [K03083; EC 2.7.11.26]
* 111158354: son of sevenless [K03099]
* 111160889: son of sevenless [K03099]
* 111148140: lutropin-choriogonadotropic hormone receptor [K04248]
* 111160411: growth factor receptor-bound protein 2 [K04364]
* 111144322: RAF proto-oncogene serine/threonine-protein kinase isoform X1 [K04366; EC 2.7.11.1]
* 111153158: dual specificity mitogen-activated protein kinase kinase 1 [K04368; EC 2.7.12.2]
* 111161815: dual specificity mitogen-activated protein kinase kinase 2 [K04369; EC 2.7.12.2]
* 111142759: mitogen-activated protein kinase 1 [K04371; EC 2.7.11.24]
* 111162236: LOW QUALITY PROTEIN: mitogen-activated protein kinase 3 [K04371; EC 2.7.11.24]
* FOS (111148602): proto-oncogene protein c-fos [K04379]
* 111144860: mitogen-activated protein kinase 8 [K04440; EC 2.7.11.24]
* 111154016: mitogen-activated protein kinase 10 isoform X1 [K04440; EC 2.7.11.24]
* 111158897: mitogen-activated protein kinase 9 isoform X1 [K04440; EC 2.7.11.24]
* 111152183: mitogen-activated protein kinase 14 isoform X1 [K04441; EC 2.7.11.24]
* 111152267: mitogen-activated protein kinase 13 [K04441; EC 2.7.11.24]
* 111157625: mitogen-activated protein kinase 11 isoform X1 [K04441; EC 2.7.11.24]
* 111157628: mitogen-activated protein kinase 12 isoform X1 [K04441; EC 2.7.11.24]
* 111153517: tyrosine-protein kinase JAK2 [K04447; EC 2.7.10.2]
* 111148765: RAC-alpha serine/threonine-protein kinase isoform X1 [K04456; EC 2.7.11.1]
* 111150885: RAC-gamma serine/threonine-protein kinase isoform X1 [K04456; EC 2.7.11.1]
* 111161374: RAC-beta serine/threonine-protein kinase [K04456; EC 2.7.11.1]
* 111149458: G1/S-specific cyclin-D1 [K04503]
* 111150279: insulin [K04526]
* 111151241: signal transducer and activator of transcription 3 [K04692]
* 111156124: suppressor of cytokine signaling 1 [K04694]
* 111142151: suppressor of cytokine signaling 2 [K04695]
* 111160348: suppressor of cytokine signaling 3 [K04696]
* 111140665: suppressor of cytokine signaling 4 [K04697]
* 111155864: suppressor of cytokine signaling 5 [K04698]
* 111151637: suppressor of cytokine signaling 6/7 [K04699]
* 111154286: suppressor of cytokine signaling 6/7 [K04699]
* 111144142: cytokine inducible SH2-containing protein [K04701]
* 111149956: transcription factor p65 [K04735]
* 111141177: prolactin receptor [K05081]
* 111154251: tumor necrosis factor receptor superfamily member 11A [K05147]
* 111138630: prolactin isoform X1 [K05439]
* 111147123: tumor necrosis factor ligand superfamily member 11 [K05473]
* 111141563: proto-oncogene tyrosine-protein kinase Src [K05704; EC 2.7.10.2]
* 111138866: SHC-transforming protein 1 [K06279]
* 111150341: solute carrier family 2, facilitated glucose transporter member 2 isoform X1 [K07593]
* 111159984: GTPase KRas isoform X1 [K07827]
* 111143238: GTPase NRas [K07828]
* LHB (111160757): lutropin subunit beta [K08521]
* 111158799: glycoprotein hormones alpha chain [K08522]
* 111158708: estrogen receptor isoform X1 [K08550]
* 111162581: estrogen receptor beta isoform X1 [K08551]
* 111158279: forkhead box protein O3 [K09408]
* 111140921: interferon regulatory factor 1 [K09444]
* 111159766: G1/S-specific cyclin-D2 [K10151]
* 111144592: signal transducer and activator of transcription 1 [K11220]
* 111151211: signal transducer and activator of transcription 5A [K11223]
* 111151253: signal transducer and activator of transcription 5B [K11224]
* 111157017: glucokinase-like [K12407; EC 2.7.1.2]
* 111157022: glucokinase [K12407; EC 2.7.1.2]
* 111150066: E74-like factor 5 [K17101]
* 111149342: beta-casein [K17107]
* 111161808: SHC-transforming protein 2 [K17447]
* 111153623: SHC-transforming protein 3 [K17448]
* 111162137: SHC-transforming protein 4 [K17449]
